L-methionine biosynthesis via salvage pathway in Prevotella micans F0438

Class: Amino-acid biosynthesis. Proteins placed by automatic annotation (unreviewed entries).

Other members. Genes: HMPREF9140_00192 (H1PZV4)
